Organism: Oryza sativa Kitaake
Source: MapMan bin assignment (PLAZA 5.0)

Demethylase (1):
OsKitaake06g026200

Demethylase (1):
OsKitaake05g154700

MapMan bin: RNA processing > RNA modification > mRNA methylation > N6-methyladenosine demethylation
Identifier: 16.5.8.3
Parent bin: RNA processing > RNA modification > mRNA methylation
Child terms with annotated genes: RNA processing > RNA modification > mRNA methylation > N6-methyladenosine demethylation > demethylase (ALKBH9) (1); RNA processing > RNA modification > mRNA methylation > N6-methyladenosine demethylation > demethylase (ALKBH10) (1)
